Xylose degradation

Organism: Corchorus olitorius
Source: Plant Reactome R-COL-1119451

Inferred computationally, by protein orthology, from the curated rice pathway; names of forms and residue numbers follow that pathway's proteins.

Parent pathway: Carbohydrate metabolism

Steps:

(1) Xylulokinase
Reaction: ATP + D-xylulose → ADP + D-xylulose 5-phosphate + H+
Compartment: cytosol
Catalyst: A0A1R3GHF2, D-xylulokinase activity (EC 2.7.1.17)

Members (1): A0A1R3GHF2